MapMan bin: Cell division > cell cycle organisation > sister chromatid separation > cohesin establishment > cohesin cofactor (WAPL)
Species: Solanum lycopersicum
Database: MapMan bin assignment (MapMan store resource 539)
Identifier: 13.2.5.3.1
Parent bin: Cell division > cell cycle organisation > sister chromatid separation > cohesin establishment

Genes assigned to this bin (1):
- LOC101266688 (wings apart-like protein 2)
